Protein pupylation in [Actinomadura] parvosata subsp. kistnae

Class: Protein modification. Proteins placed by automatic annotation (unreviewed entries).

Other members. Genes: pafA (BKM31_06475, A0A1U9ZTD0)
